Pathway: Valine, leucine and isoleucine degradation - Eucalyptus grandis (rose gum)
KEGG pathway egr00280
Organism: Eucalyptus grandis (rose gum) (Eukaryotes > Plants > Eudicots > Myrtle family)
Derived from the reference map by orthology, which does not show that the pathway is active here.
Class: Metabolism > Amino acid metabolism

[Leucine degradation, leucine => acetoacetate + acetyl-CoA (module M00036, complete in this genome)]
(1) L-Leucine <=> 4-Methyl-2-oxopentanoate. L-Leucine + 2-Oxoglutarate <=> 4-Methyl-2-oxopentanoate + L-Glutamate (R01090, EC 2.6.1.42). Catalysed by branched-chain amino acid aminotransferase: 104447807, 104418416, 104419810.
(2) 4-Methyl-2-oxopentanoate + Enzyme N6-(lipoyl)lysine => [Dihydrolipoyllysine-residue (2-methylpropanoyl)transferase] S-(3-methylbutanoyl)dihydrolipoyllysine. 4-Methyl-2-oxopentanoate + Thiamin diphosphate <=> 3-Methyl-1-hydroxybutyl-ThPP + CO2 (R07601, EC 1.2.4.4). Catalysed by 2-oxoisovalerate dehydrogenase E1 component subunit alpha: 104449655, 104418112; 2-oxoisovalerate dehydrogenase E1 component subunit beta: 104422272, 120289240. Then: 3-Methyl-1-hydroxybutyl-ThPP + Enzyme N6-(lipoyl)lysine <=> [Dihydrolipoyllysine-residue (2-methylpropanoyl)transferase] S-(3-methylbutanoyl)dihydrolipoyllysine + Thiamin diphosphate (R07602, EC 1.2.4.4). Catalysed by 2-oxoisovalerate dehydrogenase E1 component subunit alpha: 104449655, 104418112; 2-oxoisovalerate dehydrogenase E1 component subunit beta: 104422272, 120289240.
(3) [Dihydrolipoyllysine-residue (2-methylpropanoyl)transferase] S-(3-methylbutanoyl)dihydrolipoyllysine => 3-Methylbutanoyl-CoA + Enzyme N6-(dihydrolipoyl)lysine. 3-Methylbutanoyl-CoA + Enzyme N6-(dihydrolipoyl)lysine <=> CoA + [Dihydrolipoyllysine-residue (2-methylpropanoyl)transferase] S-(3-methylbutanoyl)dihydrolipoyllysine (R04097, EC 2.3.1.168). Catalysed by 2-oxoisovalerate dehydrogenase E2 component (dihydrolipoyl transacylase): 104415165.
(4) Enzyme N6-(dihydrolipoyl)lysine => Enzyme N6-(lipoyl)lysine. Enzyme N6-(dihydrolipoyl)lysine + NAD+ <=> Enzyme N6-(lipoyl)lysine + NADH + H+ (R07618, EC 1.8.1.4). Catalysed by dihydrolipoyl dehydrogenase: 104450230, 104415266.
(5) From the product of step 3: 3-Methylbutanoyl-CoA => 3-Methylcrotonyl-CoA. 3-Methylbutanoyl-CoA + FAD <=> 3-Methylcrotonyl-CoA + FADH2 (R04095, EC 1.3.8.4, 1.3.8.7). Catalysed by acyl-CoA dehydrogenase: 104428294; isovaleryl-CoA dehydrogenase: 104432853.
(6) 3-Methylcrotonyl-CoA => 3-Methylglutaconyl-CoA. ATP + 3-Methylcrotonyl-CoA + HCO3- <=> ADP + Orthophosphate + 3-Methylglutaconyl-CoA (R04138, EC 6.4.1.4). Catalysed by 3-methylcrotonyl-CoA carboxylase alpha subunit: 104416524; 3-methylcrotonyl-CoA carboxylase beta subunit: 104453195.
(7) 3-Methylglutaconyl-CoA <=> (S)-3-Hydroxy-3-methylglutaryl-CoA. (S)-3-Hydroxy-3-methylglutaryl-CoA <=> 3-Methylglutaconyl-CoA + H2O (R02085, EC 4.2.1.18). Catalysed by methylglutaconyl-CoA hydratase: 104441947.
(8) (S)-3-Hydroxy-3-methylglutaryl-CoA => Acetoacetate. (S)-3-Hydroxy-3-methylglutaryl-CoA <=> Acetyl-CoA + Acetoacetate (R01360, EC 4.1.3.4). Catalysed by hydroxymethylglutaryl-CoA lyase: 104443925, 104433893.

[Further reactions]
3-Methyl-2-oxobutanoic acid + Thiamin diphosphate => 2-Methyl-1-hydroxypropyl-ThPP. 3-Methyl-2-oxobutanoic acid + Thiamin diphosphate <=> 2-Methyl-1-hydroxypropyl-ThPP + CO2 (R07599, EC 1.2.4.4). Catalysed by 2-oxoisovalerate dehydrogenase E1 component subunit alpha: 104449655, 104418112; 2-oxoisovalerate dehydrogenase E1 component subunit beta: 104422272, 120289240.
2-Methyl-1-hydroxypropyl-ThPP + Enzyme N6-(lipoyl)lysine <=> [Dihydrolipoyllysine-residue (2-methylpropanoyl)transferase] S-(2-methylpropanoyl)dihydrolipoyllysine + Thiamin diphosphate (R07600, EC 1.2.4.4). Catalysed by 2-oxoisovalerate dehydrogenase E1 component subunit alpha: 104449655, 104418112; 2-oxoisovalerate dehydrogenase E1 component subunit beta: 104422272, 120289240.
(S)-3-Methyl-2-oxopentanoic acid + Thiamin diphosphate => 2-Methyl-1-hydroxybutyl-ThPP. (S)-3-Methyl-2-oxopentanoic acid + Thiamin diphosphate <=> 2-Methyl-1-hydroxybutyl-ThPP + CO2 (R07603, EC 1.2.4.4). Catalysed by 2-oxoisovalerate dehydrogenase E1 component subunit alpha: 104449655, 104418112; 2-oxoisovalerate dehydrogenase E1 component subunit beta: 104422272, 120289240.
Enzyme N6-(lipoyl)lysine + 2-Methyl-1-hydroxybutyl-ThPP => [Dihydrolipoyllysine-residue (2-methylpropanoyl)transferase] S-(2-methylbutanoyl)dihydrolipoyllysine + Thiamin diphosphate. 2-Methyl-1-hydroxybutyl-ThPP + Enzyme N6-(lipoyl)lysine <=> [Dihydrolipoyllysine-residue (2-methylpropanoyl)transferase] S-(2-methylbutanoyl)dihydrolipoyllysine + Thiamin diphosphate (R07604, EC 1.2.4.4). Catalysed by 2-oxoisovalerate dehydrogenase E1 component subunit alpha: 104449655, 104418112; 2-oxoisovalerate dehydrogenase E1 component subunit beta: 104422272, 120289240.
[Dihydrolipoyllysine-residue (2-methylpropanoyl)transferase] S-(2-methylbutanoyl)dihydrolipoyllysine => (S)-2-Methylbutanoyl-CoA + Enzyme N6-(dihydrolipoyl)lysine. (S)-2-Methylbutanoyl-CoA + Enzyme N6-(dihydrolipoyl)lysine <=> CoA + [Dihydrolipoyllysine-residue (2-methylpropanoyl)transferase] S-(2-methylbutanoyl)dihydrolipoyllysine (R03174, EC 2.3.1.168). Catalysed by 2-oxoisovalerate dehydrogenase E2 component (dihydrolipoyl transacylase): 104415165.
(S)-2-Methylbutanoyl-CoA => 2-Methylbut-2-enoyl-CoA. (S)-2-Methylbutanoyl-CoA + Acceptor <=> 2-Methylbut-2-enoyl-CoA + Reduced acceptor (R03172, EC 1.3.8.7). Catalysed by acyl-CoA dehydrogenase: 104428294.
2-Methylbut-2-enoyl-CoA => (2S,3S)-3-Hydroxy-2-methylbutanoyl-CoA. (2S,3S)-3-Hydroxy-2-methylbutanoyl-CoA <=> 2-Methylbut-2-enoyl-CoA + H2O (R04204, EC 4.2.1.17). Catalysed by enoyl-CoA hydratase: 104452421.
2-Methylacetoacetyl-CoA => Propanoyl-CoA + Acetyl-CoA. Propanoyl-CoA + Acetyl-CoA <=> CoA + 2-Methylacetoacetyl-CoA (R00927, EC 2.3.1.16). Catalysed by acetyl-CoA acyltransferase 1: 104426874, 104456056.
Acetyl-CoA <=> Acetoacetyl-CoA. 2 Acetyl-CoA <=> CoA + Acetoacetyl-CoA (R00238, EC 2.3.1.16, 2.3.1.9). Catalysed by acetyl-CoA C-acetyltransferase: 104456583, 104428137; acetyl-CoA acyltransferase 1: 104426874, 104456056.
Acetyl-CoA + Acetoacetyl-CoA => (S)-3-Hydroxy-3-methylglutaryl-CoA. (S)-3-Hydroxy-3-methylglutaryl-CoA + CoA <=> Acetyl-CoA + H2O + Acetoacetyl-CoA (R01978, EC 2.3.3.10). Catalysed by hydroxymethylglutaryl-CoA synthase: 104441808.
[Dihydrolipoyllysine-residue (2-methylpropanoyl)transferase] S-(2-methylpropanoyl)dihydrolipoyllysine => 2-Methylpropanoyl-CoA + Enzyme N6-(dihydrolipoyl)lysine. 2-Methylpropanoyl-CoA + Enzyme N6-(dihydrolipoyl)lysine <=> CoA + [Dihydrolipoyllysine-residue (2-methylpropanoyl)transferase] S-(2-methylpropanoyl)dihydrolipoyllysine (R02662, EC 2.3.1.168). Catalysed by 2-oxoisovalerate dehydrogenase E2 component (dihydrolipoyl transacylase): 104415165.
2-Methylpropanoyl-CoA => 2-Methylprop-2-enoyl-CoA. 2-Methylpropanoyl-CoA + Acceptor <=> 2-Methylprop-2-enoyl-CoA + Reduced acceptor (R02661, EC 1.3.8.7). Catalysed by acyl-CoA dehydrogenase: 104428294.
2-Methylprop-2-enoyl-CoA => (S)-3-Hydroxyisobutyryl-CoA. 2-Methylprop-2-enoyl-CoA + H2O <=> (S)-3-Hydroxyisobutyryl-CoA (R04224, EC 4.2.1.17). Catalysed by enoyl-CoA hydratase: 104452421.
(S)-3-Hydroxyisobutyryl-CoA => (S)-3-Hydroxyisobutyrate. (S)-3-Hydroxyisobutyryl-CoA + H2O <=> CoA + (S)-3-Hydroxyisobutyrate (R05064, EC 3.1.2.4). Catalysed by 3-hydroxyisobutyryl-CoA hydrolase: 104438619, 104438622, 104437570, 104436625, 104455782, 104429128, 104429125, 104455781, 104444523, 104444522, 104425051, 104457033, 104444518, 104444446, 104444520, 104446419.
(S)-3-Hydroxyisobutyrate <=> (S)-Methylmalonate semialdehyde. (S)-3-Hydroxyisobutyrate + NAD+ <=> (S)-Methylmalonate semialdehyde + NADH + H+ (R05066, EC 1.1.1.31). Catalysed by 3-hydroxyisobutyrate dehydrogenase: 104419963, 104436564, 104436561, 104431824; 3-hydroxyisobutyrate/3-hydroxypropionate dehydrogenase: 104440683.
(S)-Methylmalonate semialdehyde => Methylmalonate. (S)-Methylmalonate semialdehyde + NAD+ + H2O <=> Methylmalonate + NADH + H+ (R03869, EC 1.2.1.3). Catalysed by aldehyde dehydrogenase (NAD+): 104418507, 104433835, 104433839, 104433837, 104433549, 104421521, 104423292, 104415976, 104419280, 104419683, 104450515, 104419281, 104426277, 120290781; aldehyde dehydrogenase family 7 member A1: 104450978.
Methylmalonate => (R)-Methylmalonyl-CoA. Methylmalonate + CoA + ATP <=> (R)-Methylmalonyl-CoA + AMP + Diphosphate (R03383, EC 6.2.1.-). Catalysed by malonyl-CoA/methylmalonyl-CoA synthetase: 104423091.
3-Methylcrotonyl-CoA <=> 3-Hydroxyisovaleryl-CoA. 3-Hydroxyisovaleryl-CoA <=> 3-Methylcrotonyl-CoA + H2O (R04137, EC 4.2.1.17). Catalysed by enoyl-CoA hydratase: 104452421.
L-Valine <=> 3-Methyl-2-oxobutanoic acid. L-Valine + 2-Oxoglutarate <=> 3-Methyl-2-oxobutanoic acid + L-Glutamate (R01214, EC 2.6.1.42). Catalysed by branched-chain amino acid aminotransferase: 104447807, 104418416, 104419810.
(R)-3-Amino-2-methylpropanoate <=> 2-Methyl-3-oxopropanoate. (R)-3-Amino-2-methylpropanoate + Pyruvate <=> 2-Methyl-3-oxopropanoate + L-Alanine (R02050, EC 2.6.1.40). Catalysed by alanine-glyoxylate transaminase / (R)-3-amino-2-methylpropionate-pyruvate transaminase: 104415816, 104425091.
L-Isoleucine <=> (S)-3-Methyl-2-oxopentanoic acid. L-Isoleucine + 2-Oxoglutarate <=> (S)-3-Methyl-2-oxopentanoic acid + L-Glutamate (R02199, EC 2.6.1.42). Catalysed by branched-chain amino acid aminotransferase: 104447807, 104418416, 104419810.

[Modules complete in this genome]
Leucine degradation, leucine => acetoacetate + acetyl-CoA (M00036)
